A KEGG organism pathway
Organism: Hyphomonas neptunium (Prokaryotes > Bacteria > Alphaproteobacteria > Hyphomonas)
The steps and any description are KEGG's general ones. This genome's genes are matched to them by orthology.

[Reactions]
  Palmitoyl-CoA => 3-Dehydrosphinganine. Palmitoyl-CoA + L-Serine <=> 3-Dehydrosphinganine + CoA + CO2 (R01281, EC 2.3.1.50). Catalysed by serine palmitoyltransferase: HNE_1590.
  Sphingosine 1-phosphate => Ethanolamine phosphate. Sphingosine 1-phosphate <=> Ethanolamine phosphate + Hexadecenal (R06516, EC 4.1.2.27). Catalysed by sphinganine-1-phosphate aldolase: HNE_2956.
  3-Dehydrosphinganine => Oxidized ceramide. 3-Dehydrosphinganine + Acyl-CoA <=> Oxidized ceramide + CoA (R13552, EC 2.3.1.-). Catalysed by bacterial ceramide synthase: HNE_1584.
  Oxidized ceramide <=> Dihydroceramide (R13564, EC 1.-.-.-). Catalysed by ceramide reductase: HNE_1592.
  Sphinganine 1-phosphate => Ethanolamine phosphate. Sphinganine 1-phosphate <=> Ethanolamine phosphate + Hexadecanal (R02464, EC 4.1.2.27). Catalysed by sphinganine-1-phosphate aldolase: HNE_2956.
  Sulfatide => Galactosylceramide. Sulfatide + H2O <=> Galactosylceramide + Sulfate (R04856, EC 3.1.6.1). Catalysed by arylsulfatase: HNE_1668, HNE_2211.

Name of this pathway: Sphingolipid metabolism - Hyphomonas neptunium
KEGG pathway hne00600
Class: Metabolism > Lipid metabolism
